KBase model GCF_001022135.1: Propanoate metabolism
Organism: Phytobacter ursingii
10 reactions and 14 genes.
The model file names no subsystems; reactions are grouped by the subsystem or pathway that their identifiers have in BiGG, VMH, KEGG or MetaCyc, so a group may be only a fragment of its pathway.

- 1,2-Propanediol → H2O + Propanal in the cytosol. Propane-1,2-diol hydro-lyase (EC 4.2.1.28), encoded by AB182_RS08135 or AB182_RS08125 or AB182_RS08130.
- CoA + 2-Oxobutyrate ⇌ Formate + Propionyl-CoA in the cytosol. propanoyl-CoA:formate C-propanoyltransferase (EC 2.3.1.-, 2.3.1.54), encoded by AB182_RS24465 and AB182_RS05630 and AB182_RS16565 and AB182_RS17045.
- H2O + Oxaloacetate + Propionyl-CoA → CoA + H+ + 2-Methylcitrate in the cytosol. propanoyl-CoA:oxaloacetate C-propanoyltransferase (thioester-hydrolysing, 1-carboxyethyl-forming) (EC 2.3.3.5, 4.1.3.31), encoded by AB182_RS12075.
- Phosphate + Propionyl-CoA ⇌ CoA + Propionyl phosphate in the cytosol. propanoyl-CoA:phosphate propanoyltransferase (EC 2.3.1.-, 2.3.1.222, 2.3.1.8), encoded by AB182_RS06885.
- ATP + Propionate ⇌ ADP + Propionyl phosphate in the cytosol. ATP:propanoate phosphotransferase (EC 2.7.2.1, 2.7.2.15), encoded by AB182_RS06890 or AB182_RS08050.
- ATP + CoA + Propionate ⇌ ADP + Phosphate + Propionyl-CoA in the cytosol. Propanoate:CoA ligase (ADP-forming) (EC 6.2.1.13), encoded by AB182_RS23265.
- Glycerone-phosphate → Phosphate + 2-Oxopropanal in the cytosol. glycerone-phosphate phosphate-lyase (methylglyoxal-forming) (EC 4.2.3.3), encoded by AB182_RS16165.
- PPi + Propionyladenylate → ATP + Propionate in the cytosol. ATP:propanoate adenylyltransferase (EC 6.2.1.1, 6.2.1.17), encoded by AB182_RS23265.
- CoA + Propionyladenylate → AMP + H+ + Propionyl-CoA in the cytosol. Propionyladenylate:CoA propionyltransferase (EC 6.2.1.1, 6.2.1.17), encoded by AB182_RS23265.
- Methylisocitrate ⇌ H2O + cis-2-Methylaconitate in the cytosol. (2S,3R)-3-Hydroxybutane-1,2,3-tricarboxylate hydro-lyase (EC 4.2.1.99), encoded by AB182_RS13075.

Genes: AB182_RS08135, AB182_RS08125, AB182_RS08130, AB182_RS12075, AB182_RS24465, AB182_RS05630, AB182_RS16565, AB182_RS17045, AB182_RS16165, AB182_RS06885, AB182_RS23265, AB182_RS06890, AB182_RS08050, AB182_RS13075